RrC1639_p1 targets
Raphanus raphanistrum, PlantRegMap

Method: promoter scan with the factor's binding motif, no further support

Genes with the motif in their promoter (1344):
RrC10062_p1, RrC10067_p1, RrC1006_p4, RrC10087_p1, RrC10087_p2, RrC1011_p5, RrC10122_p2, RrC10127_p2, RrC1012_p2, RrC1013_p5, RrC10185_p1, RrC1019_p2, RrC1019_p3, RrC1022_p1, RrC1024_p6, RrC1026_p6, RrC10272_p1, RrC10282_p1, RrC102_p6, RrC10320_p1, RrC1032_p3, RrC10334_p2, RrC10338_p1, RrC10345_p1, RrC10367_p2,
RrC1036_p2, RrC1036_p3, RrC10405_p1, RrC10405_p2, RrC10423_p1, RrC10425_p1, RrC10427_p3, RrC1042_p4, RrC10453_p1, RrC10454_p1, RrC1046_p7, RrC1046_p8, RrC10501_p2, RrC1050_p5, RrC1052_p2, RrC10541_p2, RrC1054_p4, RrC10582_p1, RrC10585_p2, RrC10608_p1, RrC10634_p2, RrC10653_p1, RrC10668_p1, RrC10700_p2, RrC1071_p3,
RrC10739_p2, RrC1074_p3, RrC1075_p2, RrC1075_p3, RrC1077_p4, RrC1079_p1, RrC1082_p3, RrC1082_p4, RrC10847_p2, RrC10850_p3, RrC10868_p1, RrC10882_p3, RrC1089_p7, RrC10941_p1, RrC10943_p1, RrC10959_p1, RrC1097_p3, RrC10997_p2, RrC109_p13, RrC11039_p1, RrC11040_p1, RrC1105_p3, RrC1107_p3, RrC11089_p3, RrC1108_p2,
RrC110_p5, RrC11108_p1, RrC1110_p5, RrC11169_p1, RrC111_p1, RrC11217_p1, RrC11232_p1, RrC11246_p2, RrC1124_p5, RrC1125_p1, RrC11282_p2, RrC11290_p1, RrC11303_p1, RrC11318_p1, RrC11320_p4, RrC11330_p2, RrC1133_p1, RrC11351_p1, RrC1137_p1, RrC11388_p2, RrC113_p1, RrC113_p5, RrC11424_p2, RrC11450_p1, RrC11475_p1,
RrC11480_p1, RrC11481_p1, RrC114_p3, RrC1150_p2, RrC1159_p1, RrC115_p7, RrC11632_p2, RrC11718_p1, RrC11785_p1, RrC11789_p2, RrC11797_p2, RrC1179_p2, RrC117_p7, RrC117_p8, RrC1180_p3, RrC1182_p6, RrC11842_p3, RrC11856_p2, RrC11868_p1, RrC1187_p7, RrC11922_p1, RrC11971_p2, RrC11971_p3, RrC11990_p1, RrC12006_p2,
RrC1201_p1, RrC12021_p1, RrC12030_p1, RrC12088_p1, RrC1209_p2, RrC12135_p1, RrC1213_p2, RrC1214_p1, RrC12150_p2, RrC12173_p1, RrC1218_p1, RrC12225_p1, RrC12234_p2, RrC12243_p1, RrC12245_p2, RrC12253_p1, RrC1225_p7, RrC12283_p3, RrC1233_p7, RrC1237_p1, RrC12390_p1, RrC12416_p1, RrC1241_p3, RrC12439_p1, RrC12488_p1,
RrC1248_p4, RrC12494_p1, RrC12508_p1, RrC12512_p1, RrC12550_p2, RrC12574_p1, RrC1259_p4, RrC1262_p1, RrC1266_p5, RrC1269_p3, RrC12709_p2, RrC12710_p1, RrC12721_p1, RrC127_p9, RrC1280_p3, RrC12812_p2, RrC1282_p4, RrC1282_p5, RrC1283_p1, RrC12898_p2, RrC12904_p1, RrC12907_p2, RrC12949_p1, RrC12972_p2, RrC129_p3,
RrC12_p4, RrC13015_p1, RrC13046_p1, RrC1305_p5, RrC13073_p1, RrC1308_p2, RrC1310_p3, RrC13126_p1, RrC13155_p1, RrC1318_p7, RrC1319_p3, RrC131_p6, RrC131_p8, RrC13263_p1, RrC1326_p2, RrC13310_p3, RrC13338_p3, RrC1333_p5, RrC13379_p1, RrC13388_p1, RrC1338_p2, RrC13406_p1, RrC1340_p2, RrC1346_p3, RrC13509_p2,
RrC1350_p1, RrC1353_p4, RrC13558_p1, RrC13558_p2, RrC1357_p3, RrC1360_p5, RrC1366_p4, RrC13695_p1, RrC13696_p1, RrC13764_p2, RrC13778_p1, RrC13789_p1, RrC1378_p2, RrC13835_p2, RrC1384_p2, RrC1386_p1, RrC1387_p5, RrC1387_p6, RrC13895_p1, RrC1389_p1, RrC138_p3, RrC1397_p2, RrC13997_p2, RrC14010_p4, RrC14029_p1,
RrC14089_p1, RrC14123_p2, RrC14131_p1, RrC14143_p1, RrC1416_p3, RrC14265_p1, RrC14273_p1, RrC14285_p1, RrC14291_p1, RrC14305_p1, RrC14324_p2, RrC14358_p1, RrC14366_p1, RrC14437_p1, RrC14449_p1, RrC1446_p3, RrC1446_p4, RrC14481_p1, RrC144_p3, RrC1455_p1, RrC1456_p1, RrC14617_p1, RrC1461_p1, RrC1465_p6, RrC1466_p1,
RrC1467_p2, RrC1468_p1, RrC14698_p1, RrC14771_p1, RrC14774_p1, RrC1477_p5, RrC14800_p1, RrC1480_p1, RrC1481_p2, RrC14827_p2, RrC1485_p2, RrC14886_p1, RrC1491_p5, RrC149_p1, RrC149_p5, RrC1503_p2, RrC15056_p1, RrC1506_p1, RrC1509_p2, RrC15155_p1, RrC1517_p1, RrC15215_p1, RrC15266_p1, RrC1526_p1, RrC1529_p1,
RrC15303_p1, RrC15359_p1, RrC15374_p1, RrC1539_p5, RrC15402_p2, RrC1540_p2, RrC1544_p7, RrC15524_p1, RrC15572_p2, RrC15589_p1, RrC15589_p2, RrC15648_p1, RrC1577_p2, RrC1579_p2, RrC15826_p1, RrC15831_p1, RrC15889_p1, RrC15898_p1, RrC1592_p3, RrC1592_p4, RrC15946_p1, RrC15976_p1, RrC159_p5, RrC15_p18, RrC15_p5,
RrC1602_p5, RrC16032_p1, RrC1605_p3, RrC1607_p1, RrC1614_p2, RrC1617_p1, RrC1622_p4, RrC1625_p2, RrC1635_p4, RrC1637_p1, RrC16381_p1, RrC16390_p1, RrC16394_p1, RrC16455_p1, RrC16458_p1, RrC164_p6, RrC165_p6, RrC1660_p4, RrC1660_p5, RrC1660_p6, RrC1661_p3, RrC166_p1, RrC1672_p4, RrC16735_p1, RrC16744_p1,
RrC16748_p1, RrC16751_p1, RrC16771_p1, RrC16806_p1, RrC1686_p6, RrC1687_p2, RrC1691_p2, RrC169_p1, RrC169_p7, RrC16_p3, RrC17019_p1, RrC17065_p2, RrC1709_p3, RrC17112_p1, RrC17148_p1, RrC171_p3, RrC171_p7, RrC1724_p2, RrC17279_p1, RrC1734_p3, RrC1744_p3, RrC1745_p2, RrC17485_p1, RrC174_p10, RrC174_p11,
RrC17513_p1, RrC17525_p1, RrC1754_p4, RrC1756_p1, RrC17600_p1, RrC17602_p1, RrC17673_p1, RrC1770_p2, RrC1770_p5, RrC17717_p1, RrC1771_p3, RrC1771_p4, RrC17762_p1, RrC1777_p2, RrC177_p10, RrC17802_p1, RrC17830_p1, RrC17854_p1, RrC17861_p1, RrC17895_p1, RrC17951_p2, RrC17957_p1, RrC1799_p1, RrC179_p1, RrC18000_p1,
RrC18015_p1, RrC1801_p5, RrC180_p2, RrC18128_p1, RrC1815_p2, RrC181_p5, RrC18208_p1, RrC1820_p2, RrC18229_p2, RrC18235_p1, RrC1823_p2, RrC18251_p1, RrC1825_p2, RrC18275_p1, RrC1829_p3, RrC1829_p7, RrC18302_p1, RrC1833_p1, RrC18362_p1, RrC1836_p1, RrC18370_p1, RrC18377_p1, RrC1837_p1, RrC1841_p2, RrC1843_p1,
RrC1853_p9, RrC1863_p4, RrC1869_p4, RrC18868_p1, RrC1889_p3, RrC18927_p1, RrC18965_p1, RrC19003_p1, RrC1909_p3, RrC1910_p1, RrC1913_p4, RrC1916_p2, RrC1921_p7, RrC1922_p4, RrC19246_p2, RrC19290_p1, RrC193_p5, RrC19433_p1, RrC19434_p1, RrC1945_p1, RrC1946_p3, RrC19479_p1, RrC1950_p1, RrC1950_p4, RrC1950_p5,
RrC19520_p2, RrC1957_p5, RrC19673_p1, RrC1969_p2, RrC1972_p1, RrC19744_p1, RrC19757_p1, RrC1976_p2, RrC1982_p4, RrC1982_p6, RrC1984_p5, RrC19869_p1, RrC198_p7, RrC19908_p1, RrC1992_p3, RrC19941_p1, RrC1998_p2, RrC1_p4, RrC20079_p2, RrC2010_p1, RrC20142_p1, RrC20163_p1, RrC2021_p7, RrC20242_p2, RrC20286_p1,
RrC2031_p4, RrC2031_p5, RrC20387_p1, RrC203_p6, RrC20453_p1, RrC2047_p4, RrC2049_p2, RrC20513_p1, RrC20528_p1, RrC2053_p1, RrC20593_p1, RrC20660_p1, RrC20745_p1, RrC20754_p1, RrC2078_p3, RrC2082_p3, RrC20866_p1, RrC20871_p1, RrC20906_p1, RrC2095_p6, RrC20_p6, RrC2100_p3, RrC21093_p1, RrC2112_p5, RrC2125_p4,
RrC21279_p1, RrC212_p6, RrC21301_p2, RrC2132_p3, RrC2132_p4, RrC21336_p1, RrC21342_p2, RrC2144_p2, RrC2148_p5, RrC214_p5, RrC214_p6, RrC21521_p1, RrC21580_p1, RrC21592_p1, RrC21602_p1, RrC21708_p1, RrC2172_p1, RrC2173_p1, RrC21789_p1, RrC2181_p1, RrC2197_p1, RrC2203_p3, RrC22050_p1, RrC2208_p2, RrC2213_p3,
RrC22149_p1, RrC22169_p1, RrC2217_p2, RrC221_p4, RrC2223_p1, RrC2225_p2, RrC2226_p1, RrC22289_p1, RrC2228_p2, RrC22324_p1, RrC22386_p1, RrC2238_p3, RrC2238_p4, RrC2240_p3, RrC2242_p3, RrC22467_p1, RrC2257_p2, RrC225_p7, RrC2268_p2, RrC2285_p4, RrC22884_p1, RrC2288_p2, RrC2291_p2, RrC2297_p1, RrC2298_p1,
RrC23079_p1, RrC23120_p1, RrC2319_p3, RrC2330_p1, RrC2330_p3, RrC2331_p1, RrC23357_p1, RrC23368_p1, RrC233_p6, RrC23446_p2, RrC23459_p2, RrC23491_p1, RrC2350_p1, RrC23515_p1, RrC23624_p1, RrC23646_p1, RrC23681_p1, RrC23747_p1, RrC23766_p1, RrC23797_p2, RrC2379_p2, RrC23820_p1, RrC2388_p1, RrC23933_p1, RrC23975_p1,
RrC23_p12, RrC2407_p5, RrC240_p1, RrC24229_p1, RrC2433_p2, RrC2436_p1, RrC2445_p1, RrC2455_p1, RrC2456_p5, RrC2458_p2, RrC2463_p5, RrC2466_p1, RrC2480_p1, RrC2488_p2, RrC24974_p1, RrC249_p4, RrC249_p6, RrC249_p9, RrC2500_p3, RrC2503_p2, RrC250_p3, RrC25143_p1, RrC2520_p2, RrC2529_p2, RrC25356_p1,
RrC2539_p2, RrC2552_p1, RrC25613_p1, RrC2577_p2, RrC25931_p1, RrC259_p4, RrC25_p4, RrC25_p5, RrC26002_p1, RrC2600_p4, RrC26051_p1, RrC2608_p2, RrC2608_p5, RrC2611_p4, RrC2611_p5, RrC2613_p1, RrC26151_p1, RrC26265_p1, RrC262_p9, RrC2632_p5, RrC26369_p1, RrC2650_p5, RrC26532_p1, RrC2655_p2, RrC2657_p2,
RrC2663_p1, RrC266_p1, RrC2674_p3, RrC2679_p2, RrC2680_p1, RrC2681_p2, RrC2683_p1, RrC26860_p1, RrC2689_p3, RrC2694_p2, RrC26978_p1, RrC27003_p1, RrC2702_p2, RrC27087_p1, RrC270_p2, RrC2712_p4, RrC2713_p5, RrC2723_p3, RrC2744_p1, RrC2745_p1, RrC2757_p2, RrC275_p1, RrC2766_p1, RrC2771_p1, RrC2772_p1,
RrC277_p5, RrC2788_p1, RrC2790_p4, RrC2796_p1, RrC2797_p5, RrC27_p2, RrC2806_p2, RrC28245_p1, RrC28266_p2, RrC28316_p1, RrC2831_p2, RrC2835_p1, RrC28366_p1, RrC283_p7, RrC2845_p1, RrC2859_p2, RrC2864_p3, RrC28677_p1, RrC28757_p1, RrC2883_p3, RrC28987_p1, RrC28_p15, RrC2902_p2, RrC2902_p3, RrC2903_p3,
RrC2903_p4, RrC2906_p1, RrC2907_p2, RrC2908_p2, RrC2918_p2, RrC292_p11, RrC2935_p6, RrC29360_p1, RrC2936_p3, RrC29416_p1, RrC29448_p1, RrC2951_p2, RrC2957_p1, RrC29647_p1, RrC2964_p2, RrC2964_p3, RrC29708_p1, RrC2972_p3, RrC2982_p4, RrC29948_p1, RrC299_p5, RrC29_p5, RrC3013_p4, RrC30193_p1, RrC3029_p3,
RrC30397_p1, RrC3039_p3, RrC3052_p3, RrC30582_p1, RrC3058_p5, RrC305_p5, RrC305_p6, RrC3068_p2, RrC3071_p1, RrC3072_p1, RrC3077_p2, RrC3086_p2, RrC308_p3, RrC30951_p1, RrC309_p6, RrC30_p10, RrC3100_p3, RrC3100_p4, RrC310_p2, RrC3115_p3, RrC3115_p4, RrC31219_p1, RrC31237_p1, RrC3136_p3, RrC3143_p3,
RrC3145_p4, RrC31474_p1, RrC314_p5, RrC3153_p1, RrC315_p5, RrC31628_p1, RrC3165_p2, RrC3167_p1, RrC31_p6, RrC3206_p3, RrC3219_p2, RrC3220_p4, RrC3222_p3, RrC3222_p4, RrC3234_p2, RrC32415_p1, RrC3248_p4, RrC327_p1, RrC3296_p3, RrC3310_p3, RrC3334_p1, RrC333_p4, RrC334_p4, RrC3364_p4, RrC3368_p4,
RrC3375_p2, RrC3377_p2, RrC3407_p2, RrC34082_p1, RrC3417_p1, RrC342_p8, RrC3431_p2, RrC34366_p1, RrC3450_p3, RrC347_p1, RrC3488_p2, RrC34_p6, RrC34_p7, RrC3504_p3, RrC3508_p1, RrC3513_p3, RrC352_p1, RrC35301_p1, RrC3534_p1, RrC3543_p2, RrC3544_p2, RrC355_p2, RrC3583_p5, RrC35854_p1, RrC3600_p1,
RrC3622_p1, RrC3644_p4, RrC364_p1, RrC3657_p1, RrC3657_p2, RrC3657_p4, RrC365_p14, RrC365_p8, RrC366_p6, RrC3683_p3, RrC3689_p1, RrC368_p1, RrC368_p3, RrC3690_p2, RrC3692_p1, RrC37208_p1, RrC3730_p2, RrC3735_p5, RrC3739_p3, RrC3743_p1, RrC3751_p2, RrC3763_p2, RrC376_p1, RrC37743_p1, RrC3778_p1,
RrC377_p5, RrC377_p6, RrC3785_p2, RrC379_p5, RrC37_p8, RrC3820_p2, RrC3822_p4, RrC382_p10, RrC384_p4, RrC3855_p1, RrC385_p7, RrC3861_p3, RrC3861_p4, RrC3869_p2, RrC3882_p1, RrC3897_p1, RrC38_p9, RrC3900_p1, RrC3901_p1, RrC3918_p3, RrC391_p6, RrC3923_p1, RrC392_p5, RrC3933_p3, RrC3940_p1,
RrC3960_p1, RrC3967_p1, RrC396_p9, RrC39960_p1, RrC39_p14, RrC39_p6, RrC4007_p4, RrC4025_p2, RrC403_p7, RrC4040_p2, RrC4046_p3, RrC4055_p1, RrC4055_p2, RrC405_p4, RrC4073_p4, RrC4085_p1, RrC4097_p1, RrC4100_p1, RrC4102_p1, RrC4110_p1, RrC4120_p2, RrC4130_p2, RrC4134_p2, RrC4139_p2, RrC413_p2,
RrC413_p4, RrC413_p7, RrC4142_p1, RrC41503_p1, RrC4157_p2, RrC41599_p1, RrC4188_p2, RrC418_p1, RrC418_p2, RrC4197_p1, RrC41_p1, RrC41_p7, RrC41_p9, RrC4213_p1, RrC4214_p2, RrC421_p8, RrC421_p9, RrC4223_p3, RrC42246_p1, RrC42377_p1, RrC4259_p1, RrC4286_p2, RrC42878_p1, RrC4297_p2, RrC429_p2,
RrC42_p5, RrC4301_p3, RrC4309_p3, RrC4314_p6, RrC4319_p2, RrC431_p6, RrC4328_p1, RrC433_p2, RrC4340_p1, RrC435_p4, RrC4365_p2, RrC4375_p3, RrC437_p1, RrC441_p9, RrC4421_p4, RrC4422_p1, RrC4442_p1, RrC4446_p1, RrC4446_p2, RrC4450_p1, RrC445_p5, RrC4475_p3, RrC4476_p2, RrC451_p7, RrC4524_p2,
RrC4566_p1, RrC456_p6, RrC4573_p1, RrC4598_p1, RrC45998_p1, RrC459_p1, RrC459_p6, RrC4613_p2, RrC4613_p3, RrC4617_p3, RrC4632_p1, RrC4646_p2, RrC464_p5, RrC4652_p1, RrC4654_p2, RrC4671_p1, RrC4675_p1, RrC4688_p1, RrC4693_p3, RrC4700_p2, RrC4706_p4, RrC470_p4, RrC4712_p2, RrC4729_p4, RrC472_p2,
RrC4733_p2, RrC4737_p2, RrC4749_p2, RrC4786_p2, RrC478_p7, RrC478_p8, RrC4796_p3, RrC4798_p2, RrC4799_p2, RrC480_p1, RrC480_p2, RrC4817_p2, RrC4835_p3, RrC484_p3, RrC486_p2, RrC486_p3, RrC487_p1, RrC490_p5, RrC491_p5, RrC4929_p1, RrC492_p5, RrC4962_p2, RrC4964_p3, RrC4968_p2, RrC4979_p2,
RrC497_p4, RrC4985_p1, RrC4988_p2, RrC4_p9, RrC5001_p2, RrC5002_p2, RrC500_p2, RrC501_p3, RrC5022_p2, RrC5036_p2, RrC5046_p2, RrC5048_p4, RrC5052_p1, RrC507_p1, RrC507_p2, RrC5098_p3, RrC5098_p4, RrC5099_p2, RrC5112_p2, RrC512_p4, RrC51379_p1, RrC5141_p1, RrC5159_p1, RrC515_p2, RrC5171_p2,
RrC5198_p1, RrC5226_p1, RrC5227_p2, RrC523_p7, RrC528_p3, RrC52_p7, RrC5301_p1, RrC530_p9, RrC5315_p1, RrC5369_p2, RrC537_p3, RrC5382_p2, RrC5390_p2, RrC539_p9, RrC5405_p2, RrC540_p2, RrC5410_p2, RrC544_p3, RrC5456_p3, RrC5464_p1, RrC5468_p2, RrC548_p4, RrC5510_p2, RrC5514_p1, RrC55172_p1,
RrC5519_p1, RrC552_p1, RrC5541_p1, RrC5542_p1, RrC5545_p2, RrC554_p1, RrC555_p5, RrC55617_p1, RrC556_p9, RrC5570_p2, RrC55_p3, RrC55_p4, RrC5604_p1, RrC5608_p1, RrC56255_p1, RrC5627_p3, RrC563_p8, RrC5687_p1, RrC568_p3, RrC568_p6, RrC5698_p2, RrC56_p5, RrC570_p4, RrC5714_p1, RrC57167_p1,
RrC5735_p3, RrC574_p1, RrC5759_p1, RrC5760_p1, RrC5760_p2, RrC5775_p4, RrC5778_p1, RrC577_p4, RrC5781_p3, RrC5801_p4, RrC580_p2, RrC580_p8, RrC5811_p3, RrC5840_p1, RrC5863_p2, RrC586_p5, RrC5894_p2, RrC589_p2, RrC58_p4, RrC590_p9, RrC5943_p2, RrC598_p6, RrC59_p1, RrC5_p11, RrC6004_p2,
RrC600_p5, RrC6010_p2, RrC6013_p2, RrC603_p1, RrC6041_p1, RrC6041_p2, RrC6046_p1, RrC6068_p1, RrC6077_p1, RrC6094_p2, RrC612_p3, RrC6134_p1, RrC6156_p1, RrC6157_p2, RrC615_p3, RrC6179_p1, RrC6180_p3, RrC6183_p1, RrC6197_p2, RrC621_p3, RrC621_p7, RrC6249_p2, RrC6250_p2, RrC6258_p1, RrC6287_p1,
RrC62882_p1, RrC629_p8, RrC629_p9, RrC630_p1, RrC6321_p1, RrC6336_p3, RrC6344_p1, RrC6347_p1, RrC636_p2, RrC636_p4, RrC636_p8, RrC6391_p1, RrC6416_p1, RrC6417_p1, RrC6438_p1, RrC6444_p1, RrC644_p3, RrC6452_p2, RrC6452_p3, RrC6452_p4, RrC645_p6, RrC6461_p1, RrC6475_p5, RrC6477_p1, RrC6479_p1,
RrC647_p8, RrC6480_p3, RrC6486_p2, RrC648_p7, RrC6506_p1, RrC650_p9, RrC651_p4, RrC6524_p1, RrC653_p3, RrC6545_p1, RrC654_p6, RrC6558_p1, RrC6558_p3, RrC6578_p1, RrC657_p4, RrC658_p3, RrC661_p2, RrC6621_p1, RrC6625_p3, RrC6630_p3, RrC664_p1, RrC6681_p1, RrC6682_p2, RrC6691_p3, RrC6694_p2,
RrC670_p1, RrC6721_p2, RrC6733_p2, RrC673_p4, RrC6745_p2, RrC674_p8, RrC6758_p2, RrC675_p4, RrC6775_p3, RrC6779_p2, RrC681_p4, RrC6826_p2, RrC6848_p2, RrC6849_p2, RrC685_p6, RrC6861_p4, RrC6870_p2, RrC6909_p2, RrC6926_p2, RrC6957_p1, RrC6966_p2, RrC6979_p1, RrC69_p1, RrC69_p9, RrC7017_p2,
RrC7022_p1, RrC7023_p3, RrC7062_p2, RrC707_p3, RrC7094_p1, RrC7095_p2, RrC70_p11, RrC70_p6, RrC7107_p1, RrC711_p2, RrC7126_p1, RrC713_p1, RrC7151_p1, RrC7153_p1, RrC716_p1, RrC7184_p1, RrC7186_p2, RrC718_p2, RrC719_p7, RrC7309_p2, RrC7311_p3, RrC7315_p1, RrC7329_p1, RrC7349_p1, RrC7370_p1,
RrC7380_p3, RrC7400_p2, RrC740_p1, RrC740_p5, RrC740_p6, RrC7416_p2, RrC741_p2, RrC7420_p1, RrC743_p4, RrC7450_p2, RrC7452_p2, RrC7455_p1, RrC745_p3, RrC745_p4, RrC7463_p2, RrC7465_p1, RrC7467_p1, RrC7468_p1, RrC746_p3, RrC7481_p1, RrC7511_p4, RrC751_p4, RrC751_p5, RrC7525_p2, RrC752_p5,
RrC752_p6, RrC753_p3, RrC7582_p1, RrC7590_p2, RrC7590_p3, RrC7592_p1, RrC760_p4, RrC7612_p2, RrC7615_p1, RrC7622_p1, RrC762_p1, RrC7651_p1, RrC7687_p2, RrC7687_p3, RrC7729_p2, RrC7762_p1, RrC7781_p2, RrC77_p2, RrC781_p1, RrC7824_p1, RrC7827_p2, RrC7841_p1, RrC7849_p1, RrC784_p2, RrC784_p7,
RrC7857_p1, RrC7898_p2, RrC792_p5, RrC7962_p1, RrC7982_p1, RrC79_p2, RrC79_p8, RrC8002_p2, RrC8044_p1, RrC804_p2, RrC806_p8, RrC807_p2, RrC807_p3, RrC8096_p1, RrC809_p5, RrC80_p11, RrC80_p12, RrC80_p3, RrC80_p8, RrC8115_p2, RrC8173_p1, RrC818_p5, RrC821_p1, RrC8247_p3, RrC824_p3,
RrC827_p2, RrC8283_p3, RrC829_p5, RrC82_p2, RrC8311_p1, RrC833_p5, RrC834_p6, RrC8359_p1, RrC8363_p2, RrC836_p1, RrC8374_p1, RrC8376_p1, RrC83_p11, RrC83_p12, RrC842_p5, RrC8430_p1, RrC8441_p1, RrC8459_p1, RrC845_p1, RrC845_p2, RrC845_p5, RrC8465_p1, RrC8512_p2, RrC8537_p2, RrC8577_p1,
RrC858_p2, RrC8591_p1, RrC8628_p1, RrC8635_p1, RrC8643_p1, RrC864_p1, RrC8662_p1, RrC8709_p1, RrC8778_p1, RrC8779_p2, RrC8792_p1, RrC87_p17, RrC8801_p2, RrC882_p3, RrC8845_p1, RrC888_p4, RrC8907_p2, RrC892_p2, RrC8930_p1, RrC895_p1, RrC897_p2, RrC8989_p1, RrC901_p3, RrC9026_p4, RrC9054_p1,
RrC905_p2, RrC9090_p1, RrC9093_p2, RrC9099_p1, RrC9103_p2, RrC9129_p1, RrC912_p4, RrC9135_p2, RrC913_p1, RrC9190_p1, RrC9191_p2, RrC9219_p1, RrC9236_p1, RrC923_p1, RrC9267_p1, RrC9292_p1, RrC92_p1, RrC9321_p2, RrC933_p4, RrC9342_p1, RrC936_p3, RrC936_p4, RrC9370_p1, RrC9372_p1, RrC937_p5,
RrC937_p6, RrC938_p2, RrC938_p4, RrC93_p6, RrC9402_p1, RrC9418_p1, RrC943_p6, RrC9440_p1, RrC945_p1, RrC946_p3, RrC9475_p1, RrC951_p3, RrC951_p4, RrC9587_p1, RrC959_p4, RrC9625_p2, RrC963_p3, RrC9643_p1, RrC965_p3, RrC9679_p1, RrC9683_p1, RrC9695_p2, RrC9695_p3, RrC969_p7, RrC9709_p1,
RrC970_p3, RrC973_p3, RrC974_p7, RrC975_p2, RrC9773_p1, RrC9797_p1, RrC979_p1, RrC980_p3, RrC9848_p2, RrC9890_p1, RrC9894_p2, RrC98_p6, RrC98_p7, RrC9906_p2, RrC992_p4, RrC992_p6, RrC999_p1, RrC9_p11, RrC9_p12
